Amino acid metabolism > degradation > arginine > urease
Dioscorea dumetorum, MapMan bin assignment (PLAZA 5.0)

Identifier: 4.2.1.2
Parent bin: Amino acid metabolism > degradation > arginine

Genes assigned to this bin (2):
- DDU739G0561
- DDU733G0017
